Myo-inositol degradation into D-glucuronate in Pseudozyma hubeiensis SY62

Class: Polyol metabolism. Proteins placed by automatic annotation (unreviewed entries).

Sub-pathway: D-glucuronate from myo-inositol
Step 1 of 1: inositol oxygenase (EC 1.13.99.1). Genes: PHSY_001559 (R9P7B9)
  myo-inositol + O2 = D-glucuronate + H2O + H(+) [RHEA:23696]
